A KEGG organism pathway
Organism: Vreelandella titanicae (Prokaryotes > Bacteria > other Gammaproteobacteria > Vreelandella)
The steps and any description are KEGG's general ones. This genome's genes are matched to them by orthology.
Only part of this genome's gene assignments is listed here.

[Genes]
- rpoA (HZS52_03310): DNA-directed RNA polymerase subunit alpha [K03040; EC 2.7.7.6]
- rpoB (HZS52_03475): DNA-directed RNA polymerase subunit beta [K03043; EC 2.7.7.6]
- rpoC (HZS52_03470): DNA-directed RNA polymerase subunit beta' [K03046; EC 2.7.7.6]
- rpoZ (HZS52_04875): DNA-directed RNA polymerase subunit omega [K03060; EC 2.7.7.6]

The pathway described above: RNA polymerase - Vreelandella titanicae
KEGG pathway htt03020
Class: Genetic Information Processing > Transcription
